Protein glycosylation in Pangasianodon hypophthalmus

Class: Protein modification. Proteins placed by automatic annotation (unreviewed entries).

Member: alpha-1,3-mannosyl-glycoprotein 2-beta-N-acetylglucosaminyltransferase (EC 2.4.1.101). Genes: PHYPO_G00171020 (A0A5N5JJW3), PHYPO_G00055060 (A0A5N5M6B6)
  N(4)-(alpha-D-Man-(1->3)-[alpha-D-Man-(1->3)-[alpha-D-Man-(1->6)]-alpha-D-Man-(1->6)]-beta-D-Man-(1->4)-beta-D-GlcNAc-(1->4)-beta-D-GlcNAc)-L-asparaginyl-[protein] (N-glucan mannose isomer 5A1,2) + UDP-N-acetyl-alpha-D-glucosamine = N(4)-{beta-D-GlcNAc-(1->2)-alpha-D-Man-(1->3)-[alpha-D-Man-(1->3)-[alpha-D-Man-(1->6)]-alpha-D-Man-(1->6)]-beta-D-Man-(1->4)-beta-D-GlcNAc-(1->4)-beta-D-GlcNAc}-L-asparaginyl-[protein] + UDP + H(+) [RHEA:11456]
Member: glycoprotein 6-alpha-L-fucosyltransferase (EC 2.4.1.68). Genes: PHYPO_G00095580 (A0A5N5LBR8), PHYPO_G00018760 (A0A5N5N529)
  N(4)-{beta-D-GlcNAc-(1->2)-alpha-D-Man-(1->3)-[beta-D-GlcNAc-(1->2)-alpha-D-Man-(1->6)]-beta-D-Man-(1->4)-beta-D-GlcNAc-(1->4)-beta-D-GlcNAc}-L-asparaginyl-[protein] + GDP-beta-L-fucose = an N(4)-{beta-D-GlcNAc-(1->2)-alpha-D-Man-(1->3)-[beta-D-GlcNAc-(1->2)-alpha-D-Man-(1->6)]-beta-D-Man-(1->4)-beta-D-GlcNAc-(1->4)-[alpha-L-Fuc-(1->6)]-beta-D-GlcNAc}-L-asparaginyl-[protein] + GDP + H(+) [RHEA:12985]
Member: UDP-N-acetylglucosamine--dolichyl-phosphate N-acetylglucosaminephosphotransferase (EC 2.7.8.15). Genes: PHYPO_G00159950 (A0A5N5K5L1)
  a di-trans,poly-cis-dolichyl phosphate + UDP-N-acetyl-alpha-D-glucosamine = an N-acetyl-alpha-D-glucosaminyl-diphospho-di-trans,poly-cis-dolichol + UMP [RHEA:13289]
Member: dolichyldiphosphatase (EC 3.6.1.43). Genes: PHYPO_G00064200 (A0A5N5M2J3)
  a di-trans,poly-cis-dolichyl diphosphate + H2O = a di-trans,poly-cis-dolichyl phosphate + phosphate + H(+) [RHEA:14385]
Member: xylosylprotein 4-beta-galactosyltransferase (EC 2.4.1.133). Genes: PHYPO_G00224400 (A0A5N5NX21)
  3-O-(beta-D-xylosyl)-L-seryl-[protein] + UDP-alpha-D-galactose = 3-O-(beta-D-galactosyl-(1->4)-beta-D-xylosyl)-L-seryl-[protein] + UDP + H(+) [RHEA:15297]
Member: N-acetylgalactosaminide beta-1,3-galactosyltransferase (EC 2.4.1.122). Genes: PHYPO_G00125330 (A0A5N5KRJ6), PHYPO_G00068720 (A0A5N5LU38), PHYPO_G00099440 (A0A5N5PXQ9)
  an N-acetyl-alpha-D-galactosaminyl derivative + UDP-alpha-D-galactose = a beta-D-galactosyl-(1->3)-N-acetyl-alpha-D-galactosaminyl derivative + UDP + H(+) [RHEA:15621]
Member: alpha-1,6-mannosyl-glycoprotein 6-beta-N-acetylglucosaminyltransferase (EC 2.4.1.155). Genes: PHYPO_G00147940 (A0A5N5KCZ3), PHYPO_G00045480 (A0A5N5MI40), PHYPO_G00109860 (A0A5N5PXZ6), PHYPO_G00109850 (A0A5N5PZS1)
  N(4)-{beta-D-GlcNAc-(1->2)-[beta-D-GlcNAc-(1->4)]-alpha-D-Man-(1->3)-[beta-D-GlcNAc-(1->2)-alpha-D-Man-(1->6)]-beta-D-Man-(1->4)-beta-D-GlcNAc-(1->4)-beta-D-GlcNAc}-L-asparaginyl-[protein] + UDP-N-acetyl-alpha-D-glucosamine = N(4)-{beta-D-GlcNAc-(1->2)-[beta-D-GlcNAc-(1->4)]-alpha-D-Man-(1->3)-[beta-D-GlcNAc-(1->2)-[beta-D-GlcNAc-(1->6)]-alpha-D-Man-(1->6)]-beta-D-Man-(1->4)-beta-D-GlcNAc-(1->4)-beta-D-GlcNAc}-L-asparaginyl-[protein] + UDP + H(+) [RHEA:16921]
Member: dolichyl-phosphate-mannose--protein mannosyltransferase (EC 2.4.1.109). Genes: PHYPO_G00140360 (A0A5N5KA77), PHYPO_G00017710 (A0A5N5N5I0)
  a di-trans,poly-cis-dolichyl beta-D-mannosyl phosphate + L-seryl-[protein] = 3-O-(alpha-D-mannosyl)-L-seryl-[protein] + a di-trans,poly-cis-dolichyl phosphate + H(+) [RHEA:17377]
  a di-trans,poly-cis-dolichyl beta-D-mannosyl phosphate + L-threonyl-[protein] = 3-O-(alpha-D-mannosyl)-L-threonyl-[protein] + a di-trans,poly-cis-dolichyl phosphate + H(+) [RHEA:53396]
Member: N-acetyllactosamine synthase (EC 2.4.1.90). Genes: PHYPO_G00168140 (A0A5N5JN04), PHYPO_G00157450 (A0A5N5JT61), PHYPO_G00124590 (A0A5N5KRD1), PHYPO_G00047590 (A0A5N5MGC1), PHYPO_G00197140 (A0A5N5PKX1)
  N-acetyl-D-glucosamine + UDP-alpha-D-galactose = beta-D-galactosyl-(1->4)-N-acetyl-D-glucosamine + UDP + H(+) [RHEA:17745]
Member: N-acetyllactosamine synthase (EC 2.4.1.90); neolactotriaosylceramide beta-1,4-galactosyltransferase (EC 2.4.1.275); beta-N-acetylglucosaminylglycopeptide beta-1,4-galactosyltransferase (EC 2.4.1.38). Genes: PHYPO_G00070590 (A0A5N5LVU5)
  N-acetyl-D-glucosamine + UDP-alpha-D-galactose = beta-D-galactosyl-(1->4)-N-acetyl-D-glucosamine + UDP + H(+) [RHEA:17745]
  a beta-D-GlcNAc-(1->3)-beta-D-Gal-(1->4)-beta-D-Glc-(1<->1)-Cer(d18:1(4E)) + UDP-alpha-D-galactose = a neolactoside nLc4Cer(d18:1(4E)) + UDP + H(+) [RHEA:31499]
  an N-acetyl-beta-D-glucosaminyl derivative + UDP-alpha-D-galactose = a beta-D-galactosyl-(1->4)-N-acetyl-beta-D-glucosaminyl derivative + UDP + H(+) [RHEA:22932]
  a neolactoside IV(3)-beta-GlcNAc-nLc4Cer + UDP-alpha-D-galactose = a neolactoside nLc6Cer + UDP + H(+) [RHEA:62548]
  a beta-D-glucosylceramide + UDP-alpha-D-galactose = a beta-D-galactosyl-(1->4)-beta-D-glucosyl-(1<->1)-ceramide + UDP + H(+) [RHEA:62552]
Member: N-acetylglucosaminyl-proteoglycan 4-beta-glucuronosyltransferase (EC 2.4.1.225); glucuronosyl-N-acetylglucosaminyl-proteoglycan 4-alpha-N-acetylglucosaminyltransferase (EC 2.4.1.224). Genes: PHYPO_G00185760 (A0A5N5JCX0), PHYPO_G00135540 (A0A5N5KKU7), PHYPO_G00125430 (A0A5N5KRA7)
  3-O-{alpha-D-GlcNAc-[(1->4)-beta-D-GlcA-(1->4)-alpha-D-GlcNAc](n)-(1->4)-beta-D-GlcA-(1->3)-beta-D-Gal-(1->3)-beta-D-Gal-(1->4)-beta-D-Xyl}-L-seryl-[protein] + UDP-alpha-D-glucuronate = 3-O-{[(1->4)-beta-D-GlcA-(1->4)-alpha-D-GlcNAc](n+1)-(1->4)-beta-D-GlcA-(1->3)-beta-D-Gal-(1->3)-beta-D-Gal-(1->4)-beta-D-Xyl}-L-seryl-[protein] + UDP + H(+) [RHEA:20908]
  3-O-{[(1->4)-beta-D-GlcA-(1->4)-alpha-D-GlcNAc](n)-(1->4)-beta-D-GlcA-(1->3)-beta-D-Gal-(1->3)-beta-D-Gal-(1->4)-beta-D-Xyl}-L-seryl-[protein] + UDP-N-acetyl-alpha-D-glucosamine = 3-O-{alpha-D-GlcNAc-[(1->4)-beta-D-GlcA-(1->4)-alpha-D-GlcNAc](n)-(1->4)-beta-D-GlcA-(1->3)-beta-D-Gal-(1->3)-beta-D-Gal-(1->4)-beta-D-Xyl}-L-seryl-[protein] + UDP + H(+) [RHEA:16213]
Member: dolichyl-phosphate beta-D-mannosyltransferase (EC 2.4.1.83). Genes: PHYPO_G00070380 (A0A5N5LVT2)
  a di-trans,poly-cis-dolichyl phosphate + GDP-alpha-D-mannose = a di-trans,poly-cis-dolichyl beta-D-mannosyl phosphate + GDP [RHEA:21184]
Member: dolichyl-diphosphooligosaccharide--protein glycotransferase (EC 2.4.99.18). Genes: PHYPO_G00077030 (A0A5N5LKL2), PHYPO_G00000910 (A0A5N5Q3N4)
  a di-trans,poly-cis-dolichyl diphosphooligosaccharide + L-asparaginyl-[protein] = N(4)-(oligosaccharide-(1->4)-N-acetyl-beta-D-glucosaminyl-(1->4)-N-acetyl-beta-D-glucosaminyl)-L-asparaginyl-[protein] + a di-trans,poly-cis-dolichyl diphosphate + H(+) [RHEA:22980]
Member: galactosylgalactosylxylosylprotein 3-beta-glucuronosyltransferase (EC 2.4.1.135). Genes: PHYPO_G00217060 (A0A5N5P682), PHYPO_G00193870 (A0A5N5PI54), PHYPO_G00178420 (A0A5N5PPW6)
  3-O-(beta-D-galactosyl-(1->3)-beta-D-galactosyl-(1->4)-beta-D-xylosyl)-L-seryl-[protein] + UDP-alpha-D-glucuronate = 3-O-(beta-D-GlcA-(1->3)-beta-D-Gal-(1->3)-beta-D-Gal-(1->4)-beta-D-Xyl)-L-seryl-[protein] + UDP + H(+) [RHEA:24168]
Member: GDP-Man:Man1GlcNAc2-PP-dolichol alpha-1,3-mannosyltransferase (EC 2.4.1.132); GDP-Man:Man2GlcNAc2-PP-dolichol alpha-1,6-mannosyltransferase (EC 2.4.1.257). Genes: PHYPO_G00126750 (A0A5N5KSB3)
  a beta-D-Man-(1->4)-beta-D-GlcNAc-(1->4)-alpha-D-GlcNAc-diphospho-di-trans,poly-cis-dolichol + GDP-alpha-D-mannose = an alpha-D-Man-(1->3)-beta-D-Man-(1->4)-beta-D-GlcNAc-(1->4)-alpha-D-GlcNAc-diphospho-di-trans,poly-cis-dolichol + GDP + H(+) [RHEA:29515]
  an alpha-D-Man-(1->3)-beta-D-Man-(1->4)-beta-D-GlcNAc-(1->4)-alpha-D-GlcNAc-diphospho-di-trans,poly-cis-dolichol + GDP-alpha-D-mannose = an alpha-D-Man-(1->3)-[alpha-D-Man-(1->6)]-beta-D-Man-(1->4)-beta-D-GlcNAc-(1->4)-alpha-D-GlcNAc-diphospho-di-trans,poly-cis-dolichol + GDP + H(+) [RHEA:29519]
  an alpha-D-Man-(1->6)-beta-D-Man-(1->4)-beta-D-GlcNAc-(1->4)-alpha-D-GlcNAc-diphospho-di-trans,poly-cis-dolichol + GDP-alpha-D-mannose = an alpha-D-Man-(1->3)-[alpha-D-Man-(1->6)]-beta-D-Man-(1->4)-beta-D-GlcNAc-(1->4)-alpha-D-GlcNAc-diphospho-di-trans,poly-cis-dolichol + GDP + H(+) [RHEA:79027]
  a beta-D-Man-(1->4)-beta-D-GlcNAc-(1->4)-alpha-D-GlcNAc-diphospho-di-trans,poly-cis-dolichol + GDP-alpha-D-mannose = an alpha-D-Man-(1->6)-beta-D-Man-(1->4)-beta-D-GlcNAc-(1->4)-alpha-D-GlcNAc-diphospho-di-trans,poly-cis-dolichol + GDP + H(+) [RHEA:79023]
Member: GDP-Man:Man3GlcNAc2-PP-dolichol alpha-1,2-mannosyltransferase (EC 2.4.1.131). Genes: PHYPO_G00153420 (A0A5N5K233)
  an alpha-D-Man-(1->3)-[alpha-D-Man-(1->6)]-beta-D-Man-(1->4)-beta-D-GlcNAc-(1->4)-alpha-D-GlcNAc-diphospho-di-trans,poly-cis-dolichol + 2 GDP-alpha-D-mannose = an alpha-D-Man-(1->2)-alpha-D-Man-(1->2)-alpha-D-Man-(1->3)-[alpha-D-Man-(1->6)]-beta-D-Man-(1->4)-beta-D-GlcNAc-(1->4)-alpha-D-GlcNAc-diphospho-di-trans,poly-cis-dolichol + 2 GDP + 2 H(+) [RHEA:29523]
Member: dolichyl-P-Man:Man5GlcNAc2-PP-dolichol alpha-1,3-mannosyltransferase (EC 2.4.1.258). Genes: PHYPO_G00120460 (A0A5N5KYW2)
  an alpha-D-Man-(1->2)-alpha-D-Man-(1->2)-alpha-D-Man-(1->3)-[alpha-D-Man-(1->6)]-beta-D-Man-(1->4)-beta-D-GlcNAc-(1->4)-alpha-D-GlcNAc-diphospho-di-trans,poly-cis-dolichol + a di-trans,poly-cis-dolichyl beta-D-mannosyl phosphate = an alpha-D-Man-(1->2)-alpha-D-Man-(1->2)-alpha-D-Man-(1->3)-[alpha-D-Man-(1->3)-alpha-D-Man-(1->6)]-beta-D-Man-(1->4)-beta-D-GlcNAc-(1->4)-alpha-D-GlcNAc-diphospho-di-trans,poly-cis-dolichol + a di-trans,poly-cis-dolichyl phosphate + H(+) [RHEA:29527]
Member: dolichyl-P-Man:Man7GlcNAc2-PP-dolichol alpha-1,6-mannosyltransferase (EC 2.4.1.260). Genes: PHYPO_G00088850 (A0A5N5LI31)
  an alpha-D-Man-(1->2)-alpha-D-Man-(1->2)-alpha-D-Man-(1->3)-[alpha-D-Man-(1->2)-alpha-D-Man-(1->3)-alpha-D-Man-(1->6)]-beta-D-Man-(1->4)-beta-D-GlcNAc-(1->4)-alpha-D-GlcNAc-diphospho-di-trans,poly-cis-dolichol + a di-trans,poly-cis-dolichyl beta-D-mannosyl phosphate = an alpha-D-Man-(1->2)-alpha-D-Man-(1->2)-alpha-D-Man-(1->3)-[alpha-D-Man-(1->2)-alpha-D-Man-(1->3)-[alpha-D-Man-(1->6)]-alpha-D-Man-(1->6)]-beta-D-Man-(1->4)-beta-D-GlcNAc-(1->4)-alpha-D-GlcNAc-diphospho-di-trans,poly-cis-dolichol + a di-trans,poly-cis-dolichyl phosphate + H(+) [RHEA:29535]
Member: dolichyl-P-Glc:Man9GlcNAc2-PP-dolichol alpha-1,3-glucosyltransferase (EC 2.4.1.267). Genes: PHYPO_G00106180 (A0A5N5PXA9)
  an alpha-D-Man-(1->2)-alpha-D-Man-(1->2)-alpha-D-Man-(1->3)-[alpha-D-Man-(1->2)-alpha-D-Man-(1->3)-[alpha-D-Man-(1->2)-alpha-D-Man-(1->6)]-alpha-D-Man-(1->6)]-beta-D-Man-(1->4)-beta-D-GlcNAc-(1->4)-alpha-D-GlcNAc-diphospho-di-trans,poly-cis-dolichol + a di-trans,poly-cis-dolichyl beta-D-glucosyl phosphate = an alpha-D-Glc-(1->3)-alpha-D-Man-(1->2)-alpha-D-Man-(1->2)-alpha-D-Man-(1->3)-[alpha-D-Man-(1->2)-alpha-D-Man-(1->3)-[alpha-D-Man-(1->2)-alpha-D-Man-(1->6)]-alpha-D-Man-(1->6)]-beta-D-Man-(1->4)-beta-D-GlcNAc-(1->4)-alpha-D-GlcNAc-diphospho-di-trans,poly-cis-dolichol + a di-trans,poly-cis-dolichyl phosphate + H(+) [RHEA:30635]
Member: glucosylceramide beta-1,4-galactosyltransferase (EC 2.4.1.274). Genes: PHYPO_G00093100 (A0A5N5LB31), PHYPO_G00067150 (A0A5N5LTE7)
  a beta-D-glucosyl-(1<->1')-N-acylsphing-4-enine + UDP-alpha-D-galactose = a beta-D-Gal-(1->4)-beta-D-Glc-(1<->1)-Cer(d18:1(4E)) + UDP + H(+) [RHEA:31495]
Member. Genes: PHYPO_G00190860 (A0A5N5PHE2)
  3-O-[beta-D-Xyl-(1->4)-Rib-ol-P-Rib-ol-P-3-beta-D-GalNAc-(1->3)-beta-D-GlcNAc-(1->4)-(O-6-P-alpha-D-Man)]-Thr-[protein] + UDP-alpha-D-glucuronate = 3-O-[beta-D-GlcA-(1->3)-beta-D-Xyl-(1->4)-Rib-ol-P-Rib-ol-P-3-beta-D-GalNAc-(1->3)-beta-D-GlcNAc-(1->4)-(O-6-P-alpha-D-Man)]-Thr-[protein] + UDP + H(+) [RHEA:46860]
Member: polypeptide N-acetylgalactosaminyltransferase (EC 2.4.1.41). Genes: PHYPO_G00187700 (A0A5N5JQC7), PHYPO_G00073520 (A0A5N5LUW4), PHYPO_G00066540 (A0A5N5M2P8), PHYPO_G00016050 (A0A5N5N738), PHYPO_G00206940 (A0A5N5PD53), PHYPO_G00174720 (A0A5N5PP57), PHYPO_G00176280 (A0A5N5PPH1), PHYPO_G00174710 (A0A5N5PR62), PHYPO_G00010560 (A0A5N5Q791)
  L-threonyl-[protein] + UDP-N-acetyl-alpha-D-galactosamine = a 3-O-[N-acetyl-alpha-D-galactosaminyl]-L-threonyl-[protein] + UDP + H(+) [RHEA:52424]
  L-seryl-[protein] + UDP-N-acetyl-alpha-D-galactosamine = a 3-O-[N-acetyl-alpha-D-galactosaminyl]-L-seryl-[protein] + UDP + H(+) [RHEA:23956]
Member: ditrans,polycis-polyprenyl diphosphate synthase [(2E,6E)-farnesyl diphosphate specific] (EC 2.5.1.87). Genes: PHYPO_G00096870 (A0A5N5LBR6)
  n isopentenyl diphosphate + (2E,6E)-farnesyl diphosphate = a di-trans,poly-cis-polyprenyl diphosphate + n diphosphate [RHEA:53008]
Member: D-ribitol-5-phosphate cytidylyltransferase (EC 2.7.7.40). Genes: PHYPO_G00054700 (A0A5N5M5X3)
  D-ribose 5-phosphate + CTP + H(+) = CDP-D-ribose + diphosphate [RHEA:53872]
  D-ribitol 5-phosphate + CTP + H(+) = CDP-L-ribitol + diphosphate [RHEA:12456]
  D-ribulose 5-phosphate + CTP + H(+) = CDP-D-ribulose + diphosphate [RHEA:53612]
Member. Genes: PHYPO_G00106490 (A0A5N5PXC4)
  3-O-(alpha-D-mannosyl)-L-threonyl-[protein] + UDP-N-acetyl-alpha-D-glucosamine = 3-O-(N-acetyl-beta-D-glucosaminyl-(1->2)-alpha-D-mannosyl)-L-threonyl-[protein] + UDP + H(+) [RHEA:54128]
Member: 4-galactosyl-N-acetylglucosaminide 3-alpha-L-fucosyltransferase (EC 2.4.1.152). Genes: PHYPO_G00183580 (A0A5N5PSE0)
  an N-acetyl-alpha-neuraminyl-(2->3)-beta-D-galactosyl-(1->4)-N-acetyl-beta-D-glucosaminyl derivative + GDP-beta-L-fucose = an alpha-Neu5Ac-(2->3)-beta-D-Gal-(1->4)-[alpha-L-Fuc-(1->3)]-beta-D-GlcNAc derivative + GDP + H(+) [RHEA:56076]
  a beta-D-galactosyl-(1->4)-N-acetyl-beta-D-glucosaminyl derivative + GDP-beta-L-fucose = a beta-D-galactosyl-(1->4)-[alpha-L-fucosyl-(1->3)]-N-acetyl-beta-D-glucosaminyl derivative + GDP + H(+) [RHEA:14257]
  an alpha-Neu5Ac-(2->3)-beta-D-Gal-(1->4)-beta-D-GlcNAc-(1->3)-beta-D-Gal-(1->4)-beta-D-GlcNAc derivative + GDP-beta-L-fucose = an alpha-Neu5Ac-(2->3)-beta-D-Gal-(1->4)-beta-D-GlcNAc-(1->3)-beta-D-Gal-(1->4)-[alpha-L-Fuc-(1->3)]-beta-D-GlcNAc derivative + GDP + H(+) [RHEA:68044]
  a neolactoside nLc4Cer + GDP-beta-L-fucose = a neolactoside III(3)-alpha-Fuc-nLc4Cer + GDP + H(+) [RHEA:48376]
  beta-D-Gal-(1->4)-beta-D-GlcNAc-(1->3)-beta-D-Gal-(1->4)-D-Glc + GDP-beta-L-fucose = beta-D-Gal-(1->4)-[alpha-L-Fuc-(1->3)]-beta-D-GlcNAc-(1->3)-beta-D-Gal-(1->4)-D-Glc + GDP + H(+) [RHEA:77187]
  alpha-D-galactosyl-(1->3)-beta-D-galactosyl-(1->4)-N-acetyl-beta-D-glucosaminyl-(1->3)-beta-D-galactosyl-(1->4)-beta-D-glucosyl-(1<->1')-ceramide + GDP-beta-L-fucose = a neolactoside IV(3)-alpha-Gal,III(3)-alpha-Fuc-nLc4Cer + GDP + H(+) [RHEA:48380]
  alpha-N-glycoloylneuraminosyl-(2->3)-beta-D-galactosyl-(1->4)-N-acetyl-beta-D-glucosaminyl-(1->3)-beta-D-galactosyl-(1->4)-N-acetyl-beta-D-glucosaminyl-(1->3)-beta-D-galactosyl-(1->4)-beta-D-glucosyl-(1<->1')-ceramide + GDP-beta-L-fucose = alpha-N-glycoloylneuraminosyl-(2->3)-beta-D-galactosyl-(1->4)-N-acetyl-beta-D-glucosaminyl-(1->3)-beta-D-galactosyl-(1->4)-[alpha-L-fucosyl-(1->3)]-N-acetyl-beta-D-glucosaminyl-(1->3)-beta-D-galactosyl-(1->4)-beta-D-glucosyl-(1<->1')-ceramide + GDP + H(+) [RHEA:48388]
  an alpha-L-Fuc-(1->2)-beta-D-Gal-(1->4)-beta-D-GlcNAc derivative + GDP-beta-L-fucose = an alpha-L-Fuc-(1->2)-beta-D-Gal-(1->4)-[alpha-L-Fuc-(1->3)]-beta-D-GlcNAc derivative + GDP + H(+) [RHEA:77191]
Member: 4-galactosyl-N-acetylglucosaminide 3-alpha-L-fucosyltransferase (EC 2.4.1.152). Genes: PHYPO_G00019750 (A0A5N5N5K3)
  an N-acetyl-alpha-neuraminyl-(2->3)-beta-D-galactosyl-(1->4)-N-acetyl-beta-D-glucosaminyl derivative + GDP-beta-L-fucose = an alpha-Neu5Ac-(2->3)-beta-D-Gal-(1->4)-[alpha-L-Fuc-(1->3)]-beta-D-GlcNAc derivative + GDP + H(+) [RHEA:56076]
  a beta-D-galactosyl-(1->4)-N-acetyl-beta-D-glucosaminyl derivative + GDP-beta-L-fucose = a beta-D-galactosyl-(1->4)-[alpha-L-fucosyl-(1->3)]-N-acetyl-beta-D-glucosaminyl derivative + GDP + H(+) [RHEA:14257]
  an alpha-Neu5Ac-(2->3)-beta-D-Gal-(1->4)-beta-D-GlcNAc-(1->3)-beta-D-Gal-(1->4)-beta-D-GlcNAc derivative + GDP-beta-L-fucose = an alpha-Neu5Ac-(2->3)-beta-D-Gal-(1->4)-beta-D-GlcNAc-(1->3)-beta-D-Gal-(1->4)-[alpha-L-Fuc-(1->3)]-beta-D-GlcNAc derivative + GDP + H(+) [RHEA:68044]
  a neolactoside nLc4Cer + GDP-beta-L-fucose = a neolactoside III(3)-alpha-Fuc-nLc4Cer + GDP + H(+) [RHEA:48376]
  an alpha-L-Fuc-(1->2)-beta-D-Gal-(1->4)-beta-D-GlcNAc derivative + GDP-beta-L-fucose = an alpha-L-Fuc-(1->2)-beta-D-Gal-(1->4)-[alpha-L-Fuc-(1->3)]-beta-D-GlcNAc derivative + GDP + H(+) [RHEA:77191]
  beta-D-Gal-(1->4)-beta-D-GlcNAc-(1->3)-beta-D-Gal-(1->4)-D-Glc + GDP-beta-L-fucose = beta-D-Gal-(1->4)-[alpha-L-Fuc-(1->3)]-beta-D-GlcNAc-(1->3)-beta-D-Gal-(1->4)-D-Glc + GDP + H(+) [RHEA:77187]
  alpha-D-galactosyl-(1->3)-beta-D-galactosyl-(1->4)-N-acetyl-beta-D-glucosaminyl-(1->3)-beta-D-galactosyl-(1->4)-beta-D-glucosyl-(1<->1')-ceramide + GDP-beta-L-fucose = a neolactoside IV(3)-alpha-Gal,III(3)-alpha-Fuc-nLc4Cer + GDP + H(+) [RHEA:48380]
  alpha-N-glycoloylneuraminosyl-(2->3)-beta-D-galactosyl-(1->4)-N-acetyl-beta-D-glucosaminyl-(1->3)-beta-D-galactosyl-(1->4)-N-acetyl-beta-D-glucosaminyl-(1->3)-beta-D-galactosyl-(1->4)-beta-D-glucosyl-(1<->1')-ceramide + GDP-beta-L-fucose = alpha-N-glycoloylneuraminosyl-(2->3)-beta-D-galactosyl-(1->4)-N-acetyl-beta-D-glucosaminyl-(1->3)-beta-D-galactosyl-(1->4)-[alpha-L-fucosyl-(1->3)]-N-acetyl-beta-D-glucosaminyl-(1->3)-beta-D-galactosyl-(1->4)-beta-D-glucosyl-(1<->1')-ceramide + GDP + H(+) [RHEA:48388]
Member. Genes: PHYPO_G00202500 (A0A5N5PDG9), PHYPO_G00199450 (A0A5N5PJI2)
  N(4)-(alpha-D-Man-(1->2)-alpha-D-Man-(1->2)-alpha-D-Man-(1->3)-[alpha-D-Man-(1->2)-alpha-D-Man-(1->3)-[alpha-D-Man-(1->2)-alpha-D-Man-(1->6)]-alpha-D-Man-(1->6)]-beta-D-Man-(1->4)-beta-D-GlcNAc-(1->4)-beta-D-GlcNAc)-L-asparaginyl-[protein] (N-glucan mannose isomer 9A1,2,3B1,2,3) + UDP-alpha-D-glucose = N(4)-(alpha-D-Glc-(1->3)-alpha-D-Man-(1->2)-alpha-D-Man-(1->2)-alpha-D-Man-(1->3)-[alpha-D-Man-(1->2)-alpha-D-Man-(1->3)-[alpha-D-Man-(1->2)-alpha-D-Man-(1->6)]-alpha-D-Man-(1->6)]-beta-D-Man-(1->4)-beta-D-GlcNAc-(1->4)-beta-D-GlcNAc)-L-asparaginyl-[protein] + UDP + H(+) [RHEA:61304]
Member: peptide-O-fucosyltransferase (EC 2.4.1.221). Genes: PHYPO_G00081380 (A0A5N5LLR8), PHYPO_G00071610 (A0A5N5LW09), PHYPO_G00220740 (A0A5N5NUM0)
  L-seryl-[protein] + GDP-beta-L-fucose = 3-O-(alpha-L-fucosyl)-L-seryl-[protein] + GDP + H(+) [RHEA:63644]
  L-threonyl-[protein] + GDP-beta-L-fucose = 3-O-(alpha-L-fucosyl)-L-threonyl-[protein] + GDP + H(+) [RHEA:70491]
Member: polyprenal reductase (EC 1.3.1.94); 3-oxo-5alpha-steroid 4-dehydrogenase (NADP(+)) (EC 1.3.1.22). Genes: PHYPO_G00091790 (A0A5N5LAU5)
  a di-trans,poly-cis-dolichal + NADP(+) = a di-trans,poly-cis-polyprenal + NADPH + H(+) [RHEA:80727]
  17beta-hydroxy-5alpha-androstan-3-one + NADP(+) = testosterone + NADPH + H(+) [RHEA:50820]
  androst-4-ene-3,17-dione + NADPH + H(+) = 5alpha-androstan-3,17-dione + NADP(+) [RHEA:50816]
  a 3-oxo-5alpha-steroid + NADP(+) = a 3-oxo-Delta(4)-steroid + NADPH + H(+) [RHEA:54384]
Other members. Genes: PHYPO_G00173250 (A0A5N5JFA5), PHYPO_G00167940 (A0A5N5JJ47), PHYPO_G00159700 (A0A5N5JWB7), PHYPO_G00161870 (A0A5N5JZ56), PHYPO_G00134000 (A0A5N5KKD7), PHYPO_G00133990 (A0A5N5KKF1), PHYPO_G00135620 (A0A5N5KKZ3), PHYPO_G00126790 (A0A5N5KRL2), PHYPO_G00122510 (A0A5N5KZF8), PHYPO_G00112250 (A0A5N5L2B4), PHYPO_G00116000 (A0A5N5L387), PHYPO_G00095240 (A0A5N5LBG8), PHYPO_G00086800 (A0A5N5LGU3), PHYPO_G00086220 (A0A5N5LH26), PHYPO_G00069630 (A0A5N5LTV7), PHYPO_G00074780 (A0A5N5LV39), PHYPO_G00061170 (A0A5N5M150), PHYPO_G00051000 (A0A5N5M7B5), PHYPO_G00022600 (A0A5N5MWS9), PHYPO_G00220690 (A0A5N5NUF2), PHYPO_G00220860 (A0A5N5NWA5), PHYPO_G00226850 (A0A5N5NX14), PHYPO_G00227230 (A0A5N5NX38), PHYPO_G00226860 (A0A5N5NX98), PHYPO_G00227120 (A0A5N5NXB4), PHYPO_G00213000 (A0A5N5P7G3), PHYPO_G00206190 (A0A5N5PBP9), PHYPO_G00203690 (A0A5N5PCF7), PHYPO_G00208510 (A0A5N5PEB7), PHYPO_G00194920 (A0A5N5PIC6)
